ethanol degradation II

Organism: Zea mays HP301
Source: MaizeGDB_E2P2_HP301 E2P2 pathway table (computationally predicted pathway/genome database)

Steps:
1. ethanol + NAD+ <=> acetaldehyde + NADH + H+ (EC 1.1.1.1; ALCOHOL-DEHYDROG-RXN)
   enzyme: alcohol dehydrogenase, encoded by Zm00027ab007270, Zm00027ab007280, Zm00027ab026680, Zm00027ab026700, Zm00027ab026710, Zm00027ab056890, Zm00027ab170680, Zm00027ab188120, Zm00027ab263180
2. acetaldehyde + H2O + NAD+ => acetate + NADH + 2 H+ (EC 1.2.1.3; RXN66-3)
   enzyme: aldehyde dehydrogenase (NAD(+)), encoded by Zm00027ab167690, Zm00027ab192930, Zm00027ab276250, Zm00027ab336080, Zm00027ab385060
3. coenzyme A + acetate + ATP <=> acetyl-CoA + diphosphate + AMP (EC 6.2.1.1; ACETATE--COA-LIGASE-RXN)
   enzyme: acetate--CoA ligase, encoded by Zm00027ab014870, Zm00027ab062040, Zm00027ab084630, Zm00027ab181090, Zm00027ab247110, Zm00027ab316420, Zm00027ab401430

Genes (21): Zm00027ab007270, Zm00027ab007280, Zm00027ab026680, Zm00027ab026700, Zm00027ab026710, Zm00027ab056890, Zm00027ab170680, Zm00027ab188120, Zm00027ab263180, Zm00027ab167690, Zm00027ab192930, Zm00027ab276250, Zm00027ab336080, Zm00027ab385060, Zm00027ab014870, Zm00027ab062040, Zm00027ab084630, Zm00027ab181090, Zm00027ab247110, Zm00027ab316420, Zm00027ab401430

Identifier: PWY66-21
Pathway class: Ethanol Degradation
Evidence in the reference record: computational

Summary (from the reference record of this pathway):
Trees, unlike herbaceous and lower plants, seem to have constitutively high levels of alcohol dehydrogenase activity in their leaves. Ethanol, the substrate for this enzyme, has been detected in the xylem sap of poplar [PMID 16666209], and ethanol levels in the transpiration stream may rise after fermentation occurs in flooded roots. Trees may use alcohol dehydrogenase-dependent oxidative ethanol degradation to recover the carbon and energy that are invested in ethanol production [PMID 12231807]. There is good evidence for the existence of this pathway in poplar. First of all, when radiolabeled ethanol is applied to exised leaves, labeled acetate is produced [PMID 12231807]. This could be achieved using alcohol dehydrogenase (depicted in this pathway) or catalase as shown in ethanol degradation IV. Alcohol dehydrogenase activity can be detected in poplar leaves, stems, and roots [PMID 16665586, 16666209], indicating that this version of the pathway is likely to exist. In humans, this ethanol degradation pathway begins with conversion of ethanol to acetaldehyde by cytosolic alcohol dehydrogenase. The resulting acetaldehyde passes into the mitochondrial compartment where it is converted to acetate (by mitochondrial aldehyde dehydrogenase).. Plants have both cytosolic and mitochondrial aldehyde dehydrogenases [PMID 16656475] and it is not clear what subcellular movements of intermediate compounds occur in poplar. Experimental support for the last step in this pathway has also been obtained. Labeled TCA cycle intermediates can be identified during ethanol feeding experiments, which is consistent with the labeled acetate being converted to acetyl-CoA and then fed into primary metabolism [PMID 12231807]. Four distinct human ethanol degradation pathways have been described - three oxidative pathways and one nonoxidative pathway (see MetaCyc). The exact set of ethanol degradation mechanisms present in poplar trees have not yet been determined.
